Glycerol degradation via glycerol kinase pathway in Neobacillus notoginsengisoli

Class: Polyol metabolism. Proteins placed by automatic annotation (unreviewed entries).

Sub-pathway: sn-glycerol 3-phosphate from glycerol
Step 1 of 1: glycerol kinase (EC 2.7.1.30). Genes: glpK (D1B31_06890, A0A417YVM1)
  glycerol + ATP = sn-glycerol 3-phosphate + ADP + H(+) [RHEA:21644]

Sub-pathway: glycerone phosphate from sn-glycerol 3-phosphate (anaerobic route)
Step 1 of 1: glycerol-3-phosphate dehydrogenase (EC 1.1.5.3). Genes: D1B31_22525 (A0A417YES3), D1B31_08135 (A0A417YWB1)
  a quinone + sn-glycerol 3-phosphate = dihydroxyacetone phosphate + a quinol [RHEA:18977]
